Nitrotoluene degradation - Caldicellulosiruptor obsidiansis
KEGG pathway cob00633
Organism: Caldicellulosiruptor obsidiansis (Prokaryotes > Bacteria > other Bacillota > Caldicellulosiruptor)
Projected from a reference pathway through KEGG orthologs, so not all of it need apply to this organism.
Class: Metabolism > Xenobiotics biodegradation and metabolism

## Reactions
2,4-Diamino-6-nitrotoluene <=> 2,4-Diamino-6-hydroxylaminotoluene (R08034, EC 1.2.7.1). Catalysed by pyruvate ferredoxin oxidoreductase alpha subunit: COB47_0809, COB47_0876; pyruvate ferredoxin oxidoreductase beta subunit: COB47_0810; pyruvate ferredoxin oxidoreductase delta subunit: COB47_0808; pyruvate ferredoxin oxidoreductase gamma subunit: COB47_0807, COB47_0875; anaerobic carbon-monoxide dehydrogenase iron sulfur subunit: COB47_2129, COB47_0757.

## Compounds on the reference map, across all species
4-Cresol; (S)-Methylmalonate semialdehyde; 2,4-Dinitrotoluene; 2,4-Diaminotoluene; Trinitrotoluene; 4-Hydroxylamino-2,6-dinitrotoluene; 2-Hydroxylamino-4,6-dinitrotoluene; 4-Amino-2,6-dinitrotoluene; 2-Amino-4,6-dinitrotoluene; 2,4-Diamino-6-nitrotoluene; 2,6-Diamino-4-nitrotoluene; 2-Amino-4-nitrotoluene; 2,4-Diamino-6-hydroxylaminotoluene; 2,4,6-Triaminotoluene; 2,4,6-Trihydroxytoluene; 2,4-Dihydroxylamino-6-nitrotoluene; 4-Amino-2-hydroxylamino-6-nitrotoluene; 4,4',6,6'-Tetranitro-2,2'-azoxytoluene; 2,4',6,6'-Tetranitro-2',4-azoxytoluene; 2,2',6,6'-Tetranitro-4,4'-azoxytoluene; 2-Amino-5-hydroxyl-4-hydroxylamino-6-nitrotoluene; 4-Acetamido-2-amino-6-nitrotoluene; 4-Methyl-5-nitrocatechol; 2-Hydroxy-5-methylquinone; 2,4,5-Trihydroxytoluene; cis,cis-2,4-Dihydroxy-5-methyl-6-oxo-2,4-hexadienoate; 4-Amino-2-nitrotoluene

## Related pathways
Valine, leucine and isoleucine degradation
